AGORA2 Actinomyces massiliensis F0489, a genome-scale metabolic model of Actinomyces massiliensis F0489: subsystems with one or two reactions

Polycyclic aromatic hydrocarbon degradation
- 1-Hydroxy-2-naphthoate + 2 proton + Nicotinamide adenine dinucleotide - reduced + O2 => 1,2-Naphthalenediol + Carbon dioxide + Water + Nicotinamide adenine dinucleotide in the cytosol. Salicylate hydroxylase (EC 1.14.13.1), encoded by HMPREF1318_RS02730.
- proton + Nicotinamide adenine dinucleotide - reduced + O2 + Salicylic acid, o-Hydroxybenzoic acid => Catechol + Carbon dioxide + Water + Nicotinamide adenine dinucleotide in the cytosol. salicylate,NADH:oxygen oxidoreductase (1-hydroxylating, decarboxylating) (EC 1.14.13.1), encoded by HMPREF1318_RS02730.

Aminobenzoate degradation
- 4-nitrophenyl phosphate(2-) + Water => proton + hydrogenphosphate + 4-Hydroxynitrobenzene, p-Nitrophenol in the cytosol. 4-Nitrophenyl phosphate phosphohydrolase (EC 3.1.3.1, 3.1.3.2, 3.1.3.41), encoded by HMPREF1318_RS02975.

Fatty acid oxidation
- acyl carrier protein + Acetyl-CoA <=> Acetyl-ACP + Coenzyme A in the cytosol. Acetyl Coenzyme A Acp Transacylase (EC 2.3.1.38), encoded by HMPREF1318_RS01035 and unknown gene.
- acyl carrier protein + Malonyl-CoA <=> Coenzyme A + Malonyl-[acyl-carrier protein] in the cytosol. Malonyl Coenzyme A-Acp Transacylase (EC 2.3.1.85), encoded by HMPREF1318_RS15245.

Glutathione metabolism
- L-cysteinylglycine + Water => L-cysteine + Glycine in the cytosol. Alanyl Aminopeptidase (Cys-Gly) (EC 3.4.11.1, 3.4.11.2, 3.4.11.23, 3.4.13.-, 3.4.13.18), encoded by (HMPREF1318_RS13790 or HMPREF1318_RS00245) or HMPREF1318_RS14620 or HMPREF1318_RS03785.
- L-cysteinylglycine + L-glutamate => Reduced glutathione + Water in the cytosol. Gamma-glutamyltransferase (EC 2.3.2.2), no gene assigned.

Biotin metabolism
- Holocarboxylase (biotin covalent bound to Lys residue of apoC) + ATP + Bicarbonate => ADP + Carboxybiotin-carboxyl-carrier protein + proton + hydrogenphosphate in the cytosol. biotin-carboxyl-carrier-protein:carbon-dioxide ligase (ADP-forming), encoded by unknown genes and HMPREF1318_RS11840 and HMPREF1318_RS11840.

Porphyrin and chlorophyll metabolism
- Divinyl chlorophyllide a + proton + Nicotinamide adenine dinucleotide phosphate - reduced => Chlorophyllide + Nicotinamide adenine dinucleotide phosphate in the cytosol. chlorophyllide-a:NADP+ oxidoreductase, encoded by HMPREF1318_RS03075.
- Divinylprotochlorophyllide + proton + Nicotinamide adenine dinucleotide phosphate - reduced => Nicotinamide adenine dinucleotide phosphate + Protochlorophyllide in the cytosol. chlorophyllide-a:NADP+ oxidoreductase, encoded by HMPREF1318_RS03075.

Benzoate degradation
- 2-Carboxy-2,5-dihydro-5-oxofuran-2-acetate + proton => 5-Oxo-4,5-dihydrofuran-2-acetate + Carbon dioxide in the cytosol. 4-carboxymuconolactone decarboxylase (EC 4.1.1.44), encoded by HMPREF1318_RS04080 or HMPREF1318_RS11510.

Others
- NG,NG-Dimethyl-L-arginine + Water <=> L-citrulline + Dimethylamine in the cytosol. NG,NG-Dimethyl-L-arginine dimethylamidohydrolase (EC 3.5.3.18), encoded by HMPREF1318_RS04825.
- Water + Peptide-L-methionine + Oxidized thioredoxin <=> Peptide-L-methionine (R)-S-oxide + Reduced thioredoxin in the cytosol. Peptide-methionine thioredoxin-disulfide S-oxidoreductase, encoded by HMPREF1318_RS05140.

Nucleotide sugar metabolism
- dTTP + D-Glucose 1-phosphate + proton => dTDP-glucose(2-) + Diphosphate in the cytosol. Glucose-1-Phosphate Thymidylyltransferase (EC 2.7.7.24), encoded by HMPREF1318_RS09925.
- dTDP-glucose(2-) => dTDP-4-dehydro-6-deoxy-alpha-D-glucose(2-) + Water in the cytosol. DTDPglucose 4, 6-Dehydratase (EC 4.2.1.46), encoded by HMPREF1318_RS09970.

Heparan sulfate degradation
- Water + Lactulose => D-Fructose + D-Galactose in the cytosol. B-galactosidase (Lactulose), encoded by 1125718.3.1011_12.peg or 1125718.3.2674_12.peg.

Lipopolysaccharide biosynthesis
- hydrogenphosphate + Sucrose <=> D-Fructose + D-Glucose 1-phosphate in the cytosol. Glucosyltransferase IV, reversible (EC 2.4.1.-), encoded by HMPREF1318_RS09145.
- dTDP-4-dehydro-6-deoxy-L-mannose(2-) + proton + Nicotinamide adenine dinucleotide phosphate - reduced <=> dTDP-L-rhamnose + Nicotinamide adenine dinucleotide phosphate in the cytosol. dTDP-4-dehydrorhamnose reductase, reversible (EC 1.1.1.133), encoded by HMPREF1318_RS09950.

tRNA Charging
- L-Glutamyl-tRNA(Glu) + proton + Nicotinamide adenine dinucleotide phosphate - reduced => L-Glutamate 1-semialdehyde + Nicotinamide adenine dinucleotide phosphate + tRNA (Glu) in the cytosol. glutamyl-tRNA reductase (EC 1.2.1.70), encoded by HMPREF1318_RS07950.
- ATP + L-glutamate + tRNA (Glu) => AMP + L-Glutamyl-tRNA(Glu) + Diphosphate in the cytosol. Glutamyl-tRNA synthetase (EC 6.1.1.17), encoded by HMPREF1318_RS10880.

Tetrahydrobiopterin metabolism
- GTP + Water => 7,8-dihydroneopterin 3-triphosphate(4-) + Formate + proton in the cytosol. GTP Cyclohydrolase I (EC 3.5.4.16), encoded by HMPREF1318_RS02085.

Miscellaneous
- Carbon dioxide + Water <=> proton + Bicarbonate in the cytosol. Carboxylic Acid Dissociation (EC 4.2.1.1), no gene assigned.

Nitrogen metabolism
- Menaquinol 8 [cytosol] + 2 Nitric oxide [extracellular space] <=> Water [extracellular space] + Menaquinone 8 [cytosol] + Nitrous oxide [extracellular space]. Nitrous-oxide:(acceptor) oxidoreductase (NO-forming) (EC 1.7.2.5), encoded by HMPREF1318_RS09010.

Oxidative phosphorylation
- Water + Diphosphate => proton + 2 hydrogenphosphate in the cytosol. Inorganic Diphosphatase (EC 3.6.1.1), encoded by HMPREF1318_RS02125.

Plant polysaccharide degradation
- Water + Raffinose => D-Fructose + Melibiose in the cytosol. raffinose hydrolyzing enzyme (EC 3.2.1.26), encoded by HMPREF1318_RS10565 or HMPREF1318_RS10560.
- Water + Sucrose => D-Fructose + D-glucose in the cytosol. sucrose hydrolyzing enzyme (EC 3.2.1.26), encoded by HMPREF1318_RS09335.

ROS detoxification
- 2 proton + 2 superoxide => Hydrogen peroxide + O2 in the cytosol. Superoxide Dismutase (EC 1.15.1.1), encoded by HMPREF1318_RS13595.
- Hydrogen peroxide + Reduced thioredoxin => 2 Water + Oxidized thioredoxin in the cytosol. hydrogen peroxide reductase (thioredoxin) (EC 1.11.1.7), encoded by HMPREF1318_RS05810 or HMPREF1318_RS04595 or HMPREF1318_RS01340.